MapMan bin: Cell cycle organisation > mitosis and meiosis > meiotic recombination > meiotic double strand break initiation > meiotic topoisomerase-VI complex > accessory component RHL1
Species: Triticum turgidum
Database: MapMan bin assignment (PLAZA 5.0)
Identifier: 13.3.5.2.1.4
Parent bin: Cell cycle organisation > mitosis and meiosis > meiotic recombination > meiotic double strand break initiation > meiotic topoisomerase-VI complex

Genes assigned to this bin (1):
- TRITD7Av1G279400
